Nitrate reduction (assimilation) in Paracoccus aestuariivivens

Class: Nitrogen metabolism. Proteins placed by automatic annotation (unreviewed entries).

Other members. Genes: GL286_05170 (A0A6L6J5C9)
